poly-hydroxy fatty acids biosynthesis

Organism: Oropetium thomaeum
Source: OthomaeumCyc enzyme list, placed on PMN pathways by enzyme name (computationally predicted pathway/genome database)

Reactions in order:
1. α-linolenate + NADPH + dioxygen + H+ => (9Z,12Z)-15,16-epoxyoctadeca-9,12-dienoate + NADP+ + H2O (EC 1.14.13; RXN-12139)
   enzyme: linolenate epoxidase, encoded by Oropetium_20150105_08694, Oropetium_20150105_15572, Oropetium_20150105_25730, Oropetium_20150105_25731, Oropetium_20150105_02028, Oropetium_20150105_16166, Oropetium_20150105_21611, Oropetium_20150105_16612
2. (9Z,12Z)-15,16-epoxyoctadeca-9,12-dienoate + H2O => (9Z,12Z)-15,16-dihydroxyoctadeca-9,12-dienoate (EC 3.3.2.10; RXN-12140)
   no enzyme is linked to this step in the database
3. α-linolenate + dioxygen + NADPH + H+ => (12Z,15Z)-9,10-epoxyoctadeca-12,15-dienoate + NADP+ + H2O (EC 1.14.13; RXN-12137)
   enzyme: linolenate epoxidase, encoded by Oropetium_20150105_08694, Oropetium_20150105_15572, Oropetium_20150105_25730, Oropetium_20150105_25731, Oropetium_20150105_02028, Oropetium_20150105_16166, Oropetium_20150105_21611, Oropetium_20150105_16612
4. (12Z,15Z)-9,10-epoxyoctadeca-12,15-dienoate + H2O => (12Z,15Z)-9,10-dihydroxyoctadeca-12,15-dienoate (EC 3.3.2.10; RXN-12141)
   no enzyme is linked to this step in the database
5. α-linolenate + dioxygen + NADPH + H+ => (9Z,15Z)-12,13-epoxy-octadeca-9,15-dienoate + NADP+ + H2O (EC 1.14.13; RXN-12138)
   enzyme: linolenate epoxidase, encoded by Oropetium_20150105_08694, Oropetium_20150105_15572, Oropetium_20150105_25730, Oropetium_20150105_25731, Oropetium_20150105_02028, Oropetium_20150105_16166, Oropetium_20150105_21611, Oropetium_20150105_16612
6. (9Z,15Z)-12,13-epoxy-octadeca-9,15-dienoate + H2O => (9Z,15Z)-12,13-dihydroxyoctadeca-9,15-dienoate (EC 3.3.2.10; RXN-12142)
   no enzyme is linked to this step in the database
7. a [glycerolipid]-linoleate + 2 ferrocytochrome b5 + dioxygen + 2 H+ => a [glycerolipid]-vernolate + 2 ferricytochrome b5 + H2O (EC 1.14.18; RXN-9703)
   enzyme: linoleate 12-epoxygenase, encoded by Oropetium_20150105_08694, Oropetium_20150105_15572, Oropetium_20150105_25730, Oropetium_20150105_25731, Oropetium_20150105_02028, Oropetium_20150105_16166, Oropetium_20150105_21611, Oropetium_20150105_16612
8. vernolate + NADPH + dioxygen + H+ => 9,10-12,13-diepoxyoctadecanoate + NADP+ + H2O (EC 1.14.13; RXN-12136)
   enzyme: vernolate expoxidase, encoded by Oropetium_20150105_08694, Oropetium_20150105_15572, Oropetium_20150105_25730, Oropetium_20150105_25731, Oropetium_20150105_02028, Oropetium_20150105_16166, Oropetium_20150105_21611, Oropetium_20150105_16612
9. vernolate + H2O => (9Z)-12,13-dihydroxyoctadeca-9-enoate (EC 3.3.2.10; RXN-12134)
   no enzyme is linked to this step in the database
10. (9Z)-12,13-dihydroxyoctadeca-9-enoate + dioxygen + NADPH + H+ => (9Z)-12,13,17-trihydroxyoctadeca-9-enoate + NADP+ + H2O (EC 1.14.13; RXN-12135)
   no enzyme is linked to this step in the database
11. oleate + NADPH + dioxygen + H+ => 9,10-epoxystearate + NADP+ + H2O (EC 1.14.13; RXN-12143)
   enzyme: oleate epoxidase, encoded by Oropetium_20150105_08694, Oropetium_20150105_15572, Oropetium_20150105_25730, Oropetium_20150105_25731, Oropetium_20150105_02028, Oropetium_20150105_16166, Oropetium_20150105_21611, Oropetium_20150105_16612

Genes (8): Oropetium_20150105_08694, Oropetium_20150105_15572, Oropetium_20150105_25730, Oropetium_20150105_25731, Oropetium_20150105_02028, Oropetium_20150105_16166, Oropetium_20150105_21611, Oropetium_20150105_16612

Identifier: PWY-6710
Synonyms: free fatty acid epoxidation via a P450
Pathway class: Hydroxylated Fatty Acid Biosynthesis
Linked pathways: 9,10-epoxystearate -> cutin biosynthesis
Evidence in the reference record: experimental
References: PMID 19120447

Summary (from the reference record of this pathway):
An Arabidopsis cytochrome P450, CYP77A4, was shown to catalyze expoxidation of free fatty acids, the first one of its kind characterized in plants [PMID 19120447]. The epoxides can be further metabolized by epoxide hydrolases and fatty acid hydroxylases to diols and poly-hydroxy fatty acids. Some of the derived metabolites are cutin monomers, i.e. 18-hydroxy-9,10-epoxystearate (see cutin biosynthesis), some others have antifungal properties possibly involved in plant defense, i.e. 12,13,17-trihydroxyoctadeca-9-enoate.
